L-phenylalanine degradation in Litoreibacter arenae DSM 19593

Class: Amino-acid degradation. Proteins placed by automatic annotation (unreviewed entries).

Other members. Genes: thalar_02434 (S9RJC0)
